Glutathione metabolism in Neorhizobium lilium

Class: Sulfur metabolism. Proteins placed by automatic annotation (unreviewed entries).

Member: glutathione gamma-glutamate hydrolase (EC 3.4.19.13); gamma-glutamyltransferase (EC 2.3.2.2). Genes: ggt (EPK99_13765, A0A444LEY2)
  glutathione + H2O = L-cysteinylglycine + L-glutamate [RHEA:28807]
  an S-substituted glutathione + H2O = an S-substituted L-cysteinylglycine + L-glutamate [RHEA:59468]
  an N-terminal (5-L-glutamyl)-[peptide] + an alpha-amino acid = 5-L-glutamyl amino acid + an N-terminal L-alpha-aminoacyl-[peptide] [RHEA:23904]
Member: glutathione gamma-glutamate hydrolase (EC 3.4.19.13); gamma-glutamyltransferase (EC 2.3.2.2). Genes: ggt (EPK99_19005, A0A3S3VG12)
  an S-substituted glutathione + H2O = an S-substituted L-cysteinylglycine + L-glutamate [RHEA:59468]
  glutathione + H2O = L-cysteinylglycine + L-glutamate [RHEA:28807]
  an N-terminal (5-L-glutamyl)-[peptide] + an alpha-amino acid = 5-L-glutamyl amino acid + an N-terminal L-alpha-aminoacyl-[peptide] [RHEA:23904]
